# Predicted complex ASIC4-CADM4-CLEC2B-ERN1 and others
Organism: Homo sapiens
Complex Portal accession: CPX-23558

Components:
ERN1 (Serine/threonine-protein kinase/endoribonuclease IRE1, UniProt O75460)
PRF1 (Perforin-1, UniProt P14222)
GRIN1 (Glutamate receptor ionotropic, NMDA 1, UniProt Q05586)
PON3 (Serum paraoxonase/lactonase 3, UniProt Q15166)
HGSNAT (Heparan-alpha-glucosaminide N-acetyltransferase, UniProt Q68CP4)
CADM4 (Cell adhesion molecule 4, UniProt Q8NFZ8)
TMEM158 (Transmembrane protein 158, UniProt Q8WZ71)
CLEC2B (C-type lectin domain family 2 member B, UniProt Q92478)
ASIC4 (Acid-sensing ion channel 4, UniProt Q96FT7)
GABRQ (Gamma-aminobutyric acid receptor subunit theta, UniProt Q9UN88)

hu.MAP: huMAP3_10872.1
Evidence: machine learning method evidence used in automatic assertion (ECO:0008004)